EMBL GEMs Bhargavaea cecembensis DSE10, a genome-scale metabolic model of Bhargavaea cecembensis DSE10: subsystems with one or two reactions
The model file names no subsystems; reactions are grouped by the subsystem or pathway that their identifiers have in BiGG, VMH, KEGG or MetaCyc, so a group may be only a fragment of its pathway.

Glycolysis
- ATP + 2 H+ + 2-Dehydro-D-gluconate → ADP + 6-Phospho-2-dehydro-D-gluconate in the cytosol. Dehydrogluconokinase (EC 2.7.1.13), encoded by WP_008298776.1.
- NADPH + 6-Phospho-2-dehydro-D-gluconate ⇌ 6-Phospho-D-gluconate + 2 H+ + NADP+ in the cytosol. Phosphogluconate 2 dehydrogenase (EC 1.1.1.43), encoded by WP_008298085.1.

Ubiquinone and other terpenoid-quinone biosynthesis
- 2-Oxoglutarate + H+ + Isochorismate → 2-Succinyl-6-hydroxy-2,4-cyclohexadiene-1-carboxylate + CO2 + Pyruvate in the cytosol. 2 succinyl 6 hydroxy 2 4 cyclohexadiene 1 carboxylate synthase (EC 2.2.1.9, 2.5.1.64, 4.1.1.71), encoded by WP_008300107.1.

Benzoate degradation
- CoA + 3-Oxoadipyl-CoA → Acetyl-CoA + Succinyl-CoA in the cytosol. 3-oxoadipyl-CoA thiolase (EC 2.3.1.174), encoded by WP_008297069.1 or WP_008298110.1.

Urea cycle and metabolism of amino groups
- 4-Aminobutanal + H2O + NADP+ → 4-Aminobutanoate + 2 H+ + NADPH in the cytosol. 4-Aminobutyraldehyde:NAD+ oxidoreductase (EC 1.2.1.3), encoded by WP_008298432.1.

Propanoate metabolism
- ATP + CoA + Propionate (n-C3:0) → AMP + Propanoyl-CoA + Diphosphate in the cytosol. Acetyl-CoA synthase (propionate) (EC 6.2.1.17), encoded by WP_035002327.1.
- ATP + Bicarbonate + Propanoyl-CoA → ADP + H+ + (S)-Methylmalonyl-CoA + Phosphate in the cytosol. Propionyl-CoA carboxylase (EC 6.4.1.3), encoded by WP_008297340.1 or WP_008298290.1.

Alternate Carbon, Butanediol Metabolism
- CoA + NAD+ + R Acetoin → Acetaldehyde + Acetyl-CoA + H+ + NADH in the cytosol. Acetoin dehydrogenase, encoded by WP_008300193.1 and WP_008300194.1 and WP_035002322.1.

Nucleotides
- DAMP + DATP ⇌ 2 DADP in the cytosol. Adenylate kinase (d form), encoded by WP_008298853.1.

Purine metabolism (De novo)
- 5-amino-1-(5-phospho-D-ribosyl)imidazole + ATP + CO2 + H2O → 5-amino-1-(5-phospho-D-ribosyl)imidazole-4-carboxylate + ADP + 2 H+ + Phosphate in the cytosol. Phosphoribosylaminoimidazole carboxylase  ATP dependent, encoded by WP_008299991.1 and WP_008299992.1.

Stickland Reaction
- 2-Oxoglutarate + D-Alanine ⇌ D-Glutamate + Pyruvate in the cytosol. D-alanine transaminase (EC 2.6.1.21), encoded by WP_008300168.1.

Redox Metabolism
- Formaldehyde + H2O + NAD+ → Formate + 2 H+ + NADH in the cytosol. Aldehyde dehydrogenase  formaldehyde  NAD (EC 1.2.1.46), encoded by WP_008297989.1.

Phenylalanine, tyrosine and tryptophan biosynthesis
- Chorismate + Ammonium → Anthranilate + H+ + H2O + Pyruvate in the cytosol. Anthranilate synthase 2 (EC 4.1.3.27), encoded by WP_008300836.1 and WP_008300837.1.

beta-Alanine metabolism
- Beta-Alanine + Pyruvate ⇌ L-Alanine + Malonate semialdehyde in the cytosol. B alanine pyruvate aminotransferase (EC 2.6.1.18), no gene assigned.

ATP-driven transport
- ATP [cytosol] + H2O [cytosol] + L-Arginine [extracellular space] → ADP [cytosol] + L-Arginine [cytosol] + H+ [cytosol] + Phosphate [cytosol]. L-arginine transport via ABC system (EC 3.6.3.21), encoded by WP_008297875.1 and WP_008297877.1 and WP_008297880.1.

Glycine, serine and threonine metabolism
- Betaine aldehyde + H2O + NAD+ → Glycine betaine + 2 H+ + NADH in the cytosol. Betaine-aldehyde dehydrogenase (EC 1.2.1.8), encoded by WP_008300616.1.
- Glycine + H+ + Lipoylprotein → CO2 + S Aminomethyldihydrolipoylprotein in the cytosol. Glycine-cleavage complex (EC 1.4.4.2), encoded by WP_008298191.1 and WP_008298193.1.

Alternate Carbon and Nitrogen source, Amines and Polyamines Metabolism
- Betaine aldehyde + H2O + NADP+ → Glycine betaine + 2 H+ + NADPH in the cytosol. Betaine-aldehyde dehydrogenase (EC 1.2.1.8), encoded by WP_008300616.1.
- H2O + Choline sulfate → Choline + H+ + Sulfate in the cytosol. CHOLINE-SULFATASE-RXN (EC 3.1.6.6), encoded by WP_008299587.1.

Coenzymes and prosthetic groups
- Dethiobiotin + 2 Sulfur → Biotin + H+ + Hydrogen sulfide in the cytosol. Biotin synthase (EC 2.8.1.6), encoded by WP_008300361.1.

Aromatic Compounds Degradation, B Ketoadipate pathway
- H+ + NADH + O2 + Benzoate → NAD+ + Cis-1,2-Dihydroxycyclohexa-3,5-diene-1-carboxylate in the cytosol. Benzoate 1,2-dioxygenase (EC 1.14.12.10), no gene assigned.
- NAD+ + Cis-1,2-Dihydroxycyclohexa-3,5-diene-1-carboxylate → CO2 + NADH + Catechol in the cytosol. 1,2-dihydrodihydroxybenzoate dehydrogenase (EC 1.3.1.25), no gene assigned.

Aromatic Compounds Degradation, Toluene Pathway
- O2 + Catechol → 2-Hydroxymuconate semialdehyde in the cytosol. Catechol 2 3 dioxygenase (EC 1.13.11.2), encoded by WP_008298070.1.
- H2O + 2-Hydroxymuconate semialdehyde → Formate + 2 H+ + 2-Oxopent-4-enoate in the cytosol. 2 hydroxymuconic semi aldehyde (EC 3.7.1.9), encoded by WP_035001471.1.

Other Amino Acid Metabolism
- Choline + NAD+ → Betaine aldehyde + H+ + NADH in the cytosol. Choline dehydrogenase (EC 1.1.1.1), no gene assigned.
- D-Alanine + H2O + O2 → Hydrogen peroxide + Ammonium + Pyruvate in the cytosol. D amino acid oxidase (EC 1.4.3.3), encoded by WP_008298448.1.

Folate biosynthesis
- Dihydroneopterin → Glycolaldehyde + 2 Amino 4 hydroxy 6 hydroxymethyl 7 8 dihydropteridine in the cytosol. Dihydroneopterin aldolase, encoded by WP_008301571.1.

Riboflavin metabolism
- GTP + 3 H2O → Formate + 2 H+ + Diphosphate + 2 5 Diamino 6 hydroxy 4 5 phosphoribosylamino pyrimidine in the cytosol. GTP cyclohydrolase II, encoded by WP_035001271.1.
- H+ + H2O + 2 5 Diamino 6 hydroxy 4 5 phosphoribosylamino pyrimidine → 5-Amino-6-(5'-phosphoribosylamino)uracil + Ammonium in the cytosol. Diaminohydroxyphosphoribosylaminopyrimidine deaminase, encoded by WP_008296514.1.

Fatty Acid Metabolism
- 3 H+ + Malonyl-CoA + 2 NADPH + Octadecanoate (n-C18:0) → CO2 + CoA + H2O + 2 NADP+ + Arachidic acid in the cytosol. FAS200, no gene assigned.

Fatty acid synthesis
- 3 H+ + Malonyl-[acyl-carrier protein] + 2 NADPH + Octadecanoyl-ACP (n-C18:0ACP) → Acyl carrier protein + CO2 + H2O + 2 NADP+ + Eicosanoyl-ACP (n-C20:0) in the cytosol. Fatty acid biosynthesis (n-C20:0), no gene assigned.

Fructose and mannose metabolism
- D-Fructose 1-phosphate ⇌ Dihydroxyacetone phosphate + D-Glyceraldehyde in the cytosol. D Fructose 1 phosphate D glyceraldehyde 3 phosphate lyase (EC 4.1.2.13), encoded by WP_008296631.1.

Energy Metabolism
- 2 Fe3+ [extracellular space] + Ubiquinol [cytosol] → 2 Fe2+ [extracellular space] + 2 H+ [extracellular space] + Ubiquinone [cytosol]. Quinon:iron(III) oxidoreductase, no gene assigned.
- FADH2 + 2 NAD+ + Ferredoxin (reduced form 4:2) ⇌ FAD + 2 NADH + Ferredoxin (oxidized form 4:2) in the cytosol. NAD:FAD oxidoreductase, encoded by WP_008301165.1 and WP_081607121.1.

One carbon pool by folate
- 5,6,7,8-Tetrahydrofolate + S Aminomethyldihydrolipoylprotein → 5,10-Methylenetetrahydrofolate + Ammonium + Dihydrolipolprotein in the cytosol. Glycine cleavage complex (EC 2.1.2.10), encoded by WP_008298190.1 or (WP_008298190.1 and WP_008300332.1).

Glutathione metabolism
- 2 Reduced glutathione + Hydrogen peroxide → Oxidized glutathione + 2 H2O in the cytosol. Glutathione peridoxase (EC 1.11.1.9), encoded by WP_008301492.1.

Tyrosine metabolism
- 2-Hydroxyhepta-2-4-dienedioate ⇌ 2-Oxohept-3-ene-1,7-dioate in the cytosol. 2-hydroxyhepta-2,4-diene-1,7-dioate isomerase, encoded by WP_008296805.1.
- H2O + 2-Oxohept-3-ene-1,7-dioate → 2,4-Dihydroxyhept-2-enedioate in the cytosol. 2-oxo-hept-3-ene-1,7-dioate hydratase (EC 4.2.1.-), encoded by WP_008298071.1.

Glycine, serine, alanine, and threonine metabolism
- L-Homoserine + NAD+ ⇌ L-Aspartate 4-semialdehyde + H+ + NADH in the cytosol. HSDx (EC 1.1.1.3), encoded by WP_008299344.1.

Channel-type facilitator
- Potassium [cytosol] + H+ [extracellular space] → H+ [cytosol] + Potassium [extracellular space]. Potassium transport out via proton antiport, encoded by WP_008301134.1 or WP_008301137.1 or WP_008301138.1 or WP_008301139.1 or WP_008301140.1 or WP_008301331.1.

Inositol phosphate metabolism
- D-Glucose 6-phosphate → 1D-myo-Inositol 1-phosphate in the cytosol. Myo Inositol 1 phosphate synthase (EC 5.5.1.4), no gene assigned.

1 2 Propanediol Catabolism
- CoA + NAD+ + Propanal ⇌ H+ + NADH + Propanoyl-CoA in the cytosol. Methylmalonate-semialdehyde dehydrogenase (propanol) (EC 1.2.1.87), encoded by WP_008299354.1.

Inositol Metabolism
- CoA + Malonate semialdehyde + NAD+ → Acetyl-CoA + CO2 + NADH in the cytosol. Methylmalonate-semialdehyde dehydrogenase (malonic semialdehyde) (EC 1.2.1.27), encoded by WP_008299354.1.

Nicotinate and nicotinamide metabolism
- H+ + Nicotinate + 5-Phospho-alpha-D-ribose 1-diphosphate → Nicotinate D-ribonucleotide + Diphosphate in the cytosol. NAPRTase (EC 2.4.2.11), encoded by WP_008299979.1.

Biomass and maintenance functions
- ATP + H2O → ADP + H+ + Phosphate in the cytosol. Nucleoside-triphosphatase (ATP) (EC 3.6.4.9), encoded by WP_008297266.1 or WP_008299890.1 or WP_008301583.1.
- ATP + H2O → ADP + H+ + Phosphate in the cytosol. ATP maintenance requirement (EC 3.6.1.15, 3.6.1.3, 3.6.1.5), spontaneous (no gene).

Nitrite metabolism
- Nitrate + Reduced thioredoxin → H2O + Nitrite + Oxidized thioredoxin in the cytosol. NTRARz, encoded by WP_008300651.1.

Central Metabolism
- Acetoacetate + Succinyl-CoA → Acetoacetyl-CoA + Succinate in the cytosol. 3-oxoacid CoA-transferase (Succinyl-CoA: acetoacetate) (EC 2.8.3.5), encoded by WP_008298113.1 or WP_008298115.1 or WP_008301212.1 or (WP_008298113.1 and WP_008298115.1) or (WP_008298115.1 and WP_008300152.1) or (WP_008300150.1 and WP_008300152.1).

Photorespiration/Glyoxylate Degredation
- H+ + Oxalate → CO2 + Formate in the cytosol. Oxalate decarboxylase (EC 4.1.1.2), encoded by WP_008298155.1.

Pentose and glucuronate interconversions
- H+ [extracellular space] + Ribitol [extracellular space] → H+ [cytosol] + Ribitol [cytosol]. Ribitol transport in via proton symporter, encoded by WP_008297819.1.
- NAD+ + Ribitol ⇌ H+ + NADH + D-Ribulose in the cytosol. Ribitol dehydrogenase (EC 1.1.1.56), encoded by WP_008300639.1.

Glycogen and sucrose metabolism
- H2O + Sucrose 6-phosphate → Phosphate + Sucrose in the cytosol. Sucrose-phosphate phosphatase (EC 3.1.3.24), encoded by WP_008301514.1.

Alanine, aspartate and glutamate metabolism
- Pyruvate + L-Serine ⇌ L-Alanine + Hydroxypyruvate in the cytosol. Serine-pyruvate aminotransferase (EC 2.6.1.51), encoded by WP_008300518.1.

Oxidoreduction of electron transfer metabolites
- H+ + NADPH + Succinyl-CoA ⇌ CoA + NADP+ + Succinic semialdehyde in the cytosol. Succinyl-coA reductase (NADPH) (EC 1.2.1.76), encoded by WP_008301602.1.

SUCC transport
- ATP [cytosol] + H2O [cytosol] + Succinate [extracellular space] → ADP [cytosol] + H+ [cytosol] + Phosphate [cytosol] + Succinate [cytosol]. Succinate transport via ABC system, encoded by WP_008297904.1.

Cofactor and Prosthetic Group Metabolism
- Hydrogen peroxide + Reduced thioredoxin → 2 H2O + Oxidized thioredoxin in the cytosol. Hydrogen peroxide reductase (thioredoxin) (EC 1.11.1.16), encoded by (WP_008296791.1 and WP_008300588.1) or (WP_008298994.1 and WP_008300318.1) or (WP_008298994.1 and WP_008301382.1) or (WP_008300588.1 and WP_008301163.1).

Thiamine metabolism
- H2O + Thiamin → 4-Amino-5-hydroxymethyl-2-methylpyrimidine + 4-Methyl-5-(2-hydroxyethyl)-thiazole + H+ in the cytosol. Thiaminase (EC 3.5.99.2), encoded by WP_008298980.1.

Tryptophan metabolism
- 2-Oxoglutarate + L-Tryptophan ⇌ L-Glutamate + Indolepyruvate in the cytosol. Tryptophan transaminase (EC 2.6.1.27), encoded by WP_008297511.1 or WP_008301495.1.

Aminosugar metabolism
- H2O + UDP-N-acetyl-D-glucosamine → N-Acetyl-D-mannosamine + H+ + UDP in the cytosol. UDP-N-acetyl-D-glucosamine 2-epimerase (Hydrolysis) (EC 5.1.3.7), encoded by WP_008296651.1.

UREA CYCLE
- 2 H+ + H2O + Urea → CO2 + 2 Ammonium in the cytosol. Urease (EC 3.5.1.5), encoded by WP_008296439.1 and WP_008296440.1 and WP_008296441.1 and WP_008296442.1 and WP_008296443.1 and WP_008296444.1 and WP_008296445.1.